IMP biosynthesis via salvage pathway in Flexibacter flexilis DSM 6793

Class: Purine metabolism. Proteins placed by automatic annotation (unreviewed entries).

Sub-pathway: IMP from hypoxanthine
Step 1 of 1: hypoxanthine phosphoribosyltransferase (EC 2.4.2.8). Genes: SAMN05421780_103107 (A0A1I1GVY9)
  IMP + diphosphate = hypoxanthine + 5-phospho-alpha-D-ribose 1-diphosphate [RHEA:17973]
  GMP + diphosphate = guanine + 5-phospho-alpha-D-ribose 1-diphosphate [RHEA:25424]
